Organism: Lotus japonicus
Source: MapMan bin assignment (MapMan store resource 543)

Genes assigned to this bin (1):
- lotjagi3g1v0078900

MapMan bin: Cell division > meiotic recombination > meiotic double strand break processing > MRE11-RAD50-NBS1 (MRN) complex > component MRE11
Identifier: 13.3.3.1.1
Parent bin: Cell division > meiotic recombination > meiotic double strand break processing > MRE11-RAD50-NBS1 (MRN) complex
